Pathway: Signaling pathways regulating pluripotency of stem cells - Tachyglossus aculeatus (Australian echidna)
KEGG pathway tacu04550
Organism: Tachyglossus aculeatus (Australian echidna) (Eukaryotes > Animals > Mammals > Monotremata)
Genes are placed on KEGG's reference pathway by orthology. The organism may not use every step.
Only part of this genome's gene assignments is listed here.
Class: Cellular Processes > Cellular community - eukaryotes

Pluripotent stem cells (PSCs) are basic cells with an indefinite self-renewal capacity and the potential to generate all the cell types of the three germinal layers. The types of PSCs known to date include embryonic stem (ES) and induced pluripotent stem (iPS) cells. ES cells are derived from the inner cell mass (ICM) of blastocyst-stage embryos. iPS cells are generated by reprogramming somatic cells back to pluripotent state with defined reprogramming factors, Oct4, Sox2, Klf4 and c-Myc (also known as Yamanaka factors). PSCs including ES cells and iPS cells are categorized into two groups by their morphology, gene expression profile and external signal dependence. Conventional mouse-type ES/iPS cells are called 'naive state' cells. They are mainly maintained under the control of LIF and BMP signaling. On the other hand, human-type ES/iPS cells, which are in need of Activin and FGF signaling, are termed 'primed state'. However, these signaling pathways converge towards the activation of a core transcriptional network that is similar in both groups and involves OCt4, Nanog and Sox2. The three transcription factors and their downstream target genes coordinately promote self-renewal and pluripotency.

Interactions and regulation (reference wiring, genes placed by orthology):
- Key: -> activation, -| inhibition, => induced expression, =| repressed expression, --- binding, -+- dissociation, ..> indirect effect, -/- lost interaction, ... state change.
- LIF -> IL6ST
- IL6ST -> JAK1/JAK2/JAK3; GRB2; PIK3CB group (PIK3CB, PIK3CD, PIK3CA, PIK3R1, PIK3R2, 119939968 [PIK3R1_2_3])
- PIK3CB group -> AKT1/AKT3/AKT2 (indirect effect)
- GRB2 -> MAP2K1/MAP2K2 (indirect effect)
- MAP2K1/MAP2K2 -> MAPK3 (phosphorylation)
- MAPK3 -| TBX3
- JAK1/JAK2/JAK3 -> STAT3
- STAT3 => KLF4; MYC
- KLF4 => SOX2
- INHBA/INHBB/INHBC -> ACVR1B group (ACVR1B, ACVR1C, ACVR2A, ACVR2B)
- ACVR1B group -> SMAD2/SMAD3
- NODAL -> ACVR1B group
- BMP4 -> BMPR1A/BMPR1B/BMPR2
- BMPR1A/BMPR1B/BMPR2 -> SMAD1 group (SMAD1, SMAD5, SMAD9, 119946651 [SMAD5])
- BMPR1A/BMPR1B/BMPR2 -| MAPK3; MAPK13 group (MAPK13, MAPK14, MAPK11, MAPK12) (indirect effect)
- SMAD1 group => ID1 group (ID1, ID2, ID3, ID4)
- SMAD1 group --- SMAD4
- WNT1 group (WNT1, WNT2B, WNT2, WNT4, WNT5B, WNT5A, WNT6, WNT7B, WNT7A, WNT8A, WNT9A, WNT10A, WNT10B, WNT11, WNT16) -> FZD2 group (FZD2, FZD3, FZD4, FZD8, FZD5, FZD6, FZD1, FZD7, FZD9, FZD10)
- FZD2 group -> DVL3/DVL1/DVL2
- DVL3/DVL1/DVL2 -| GSK3B
- GSK3B -| CTNNB1 (phosphorylation)
- CTNNB1 -| TCF3
- TCF3 =| ESRRB
- the complex of APC/APC2 + AXIN1/AXIN2 + CTNNB1 -> TCF7
- POU5F1 => SOX2
- SMAD2/SMAD3 --- SMAD4
- FGFR1/FGFR2/FGFR4 -> HRAS/KRAS/NRAS; PIK3CB group
- HRAS/KRAS/NRAS -> RAF1
- RAF1 -> MAP2K1/MAP2K2 (phosphorylation)
- IGF1 -> IGF1R
- IGF1R -> PIK3CB group
- WNT1 group -> FZD2 group
- GSK3B -| MYC (phosphorylation)

Genes:
- WNT2B (119930998): wingless-type MMTV integration site family, member 2 [K00182]
- WNT2 (119933596): wingless-type MMTV integration site family, member 2 [K00182]
- WNT4 (119928761): wingless-type MMTV integration site family, member 4 [K00408]
- WNT5B (119946566): wingless-type MMTV integration site family, member 5 [K00444]
- WNT5A (119950434): wingless-type MMTV integration site family, member 5 [K00444]
- WNT6 (119927829): wingless-type MMTV integration site family, member 6 [K00445]
- WNT7B (119936981): wingless-type MMTV integration site family, member 7 [K00572]
- WNT7A (119950472): wingless-type MMTV integration site family, member 7 [K00572]
- WNT8A (119949623): protein Wnt-8a [K00714]
- PIK3CB (119925316): phosphatidylinositol-4,5-bisphosphate 3-kinase catalytic subunit alpha/beta/delta [K00922; EC 2.7.1.153]
- PIK3CD (119928657): phosphatidylinositol-4,5-bisphosphate 3-kinase catalytic subunit alpha/beta/delta [K00922; EC 2.7.1.153]
- PIK3CA (119950473): phosphatidylinositol-4,5-bisphosphate 3-kinase catalytic subunit alpha/beta/delta [K00922; EC 2.7.1.153]
- WNT9A (119936060): wingless-type MMTV integration site family, member 9 [K01064]
- WNT10A (119929954): wingless-type MMTV integration site family, member 10 [K01357]
- WNT10B (119933406): wingless-type MMTV integration site family, member 10 [K01357]
- WNT11 (119941458): wingless-type MMTV integration site family, member 11 [K01384]
- WNT16 (119933624): wingless-type MMTV integration site family, member 16 [K01558]
- APC (119948753): adenomatosis polyposis coli protein [K02085]
- APC2 (119950110): adenomatosis polyposis coli protein [K02085]
- CTNNB1 (119950402): catenin beta 1 [K02105]
- AXIN1 (119942725): axin 1 [K02157]
- FZD2 (119934629): frizzled 2 [K02235]
- FZD3 (119949371): frizzled 3 [K02329]
- DVL3 (119924435): segment polarity protein dishevelled [K02353]
- DVL1 (119928310): segment polarity protein dishevelled [K02353]
- DVL2 (119947068): segment polarity protein dishevelled [K02353]
- FZD4 (119941626): frizzled 4 [K02354]
- FZD8 (119936302): frizzled 5/8 [K02375]
- FZD5 (119945391): frizzled 5/8 [K02375]
- FZD6 (119926878): frizzled 6 [K02376]
- FZD1 (119922509): frizzled 1/7 [K02432]
- FZD7 (119930756): frizzled 1/7 [K02432]
- TCF7 (119950320): transcription factor 7 [K02620]
- 119939968: phosphoinositide-3-kinase regulatory subunit alpha/beta/delta [K02649]
- PIK3R1 (119944606): phosphoinositide-3-kinase regulatory subunit alpha/beta/delta [K02649]
- PIK3R2 (119950141): phosphoinositide-3-kinase regulatory subunit alpha/beta/delta [K02649]
- HRAS (119943939): GTPase HRas [K02833]
- FZD9 (119939480): frizzled 9/10 [K02842]
- FZD10 (119942304): frizzled 9/10 [K02842]
- GSK3B (119938249): glycogen synthase kinase 3 beta [K03083; EC 2.7.11.26]
- WNT1 (119932911): wingless-type MMTV integration site family, member 1 [K03209]
- FGFR1 (119928140): fibroblast growth factor receptor 1 [K04362; EC 2.7.10.1]
- GRB2 (119921987): growth factor receptor-bound protein 2 [K04364]
- RAF1 (119950321): RAF proto-oncogene serine/threonine-protein kinase [K04366; EC 2.7.11.1]
- MAP2K1 (119946061): mitogen-activated protein kinase kinase 1 [K04368; EC 2.7.12.2]
- MAP2K2 (119949207): mitogen-activated protein kinase kinase 2 [K04369; EC 2.7.12.2]
- MAPK3 (119942057): mitogen-activated protein kinase 1/3 [K04371; EC 2.7.11.24]
- MYC (119940161): Myc proto-oncogene protein [K04377]
- AXIN2 (119937660): axin 2 [K04385]
- MAPK13 (119930896): p38 MAP kinase [K04441; EC 2.7.11.24]
- MAPK14 (119930897): p38 MAP kinase [K04441; EC 2.7.11.24]
- MAPK11 (119937134): p38 MAP kinase [K04441; EC 2.7.11.24]
- MAPK12 (119937152): p38 MAP kinase [K04441; EC 2.7.11.24]
- JAK2 (119947924): Janus kinase 2 [K04447; EC 2.7.10.2]
- AKT1 (119920101): RAC serine/threonine-protein kinase [K04456; EC 2.7.11.1]
- AKT3 (119940742): RAC serine/threonine-protein kinase [K04456; EC 2.7.11.1]
- AKT2 (119945990): RAC serine/threonine-protein kinase [K04456; EC 2.7.11.1]
- SMAD2 (119925444): mothers against decapentaplegic homolog 2 [K04500]
- SMAD4 (119925571): mothers against decapentaplegic homolog 4 [K04501]
- BMP4 (119937023): bone morphogenetic protein 4 [K04662]
- NODAL (119925295): nodal [K04666]
- INHBA (119940274): inhibin beta A chain [K04667]
- 119940940: left-right determination factor 1-like [K04668]
- ACVR2A (119932182): activin receptor type-2A [K04670; EC 2.7.11.30]
- BMPR2 (119930547): bone morphogenetic protein receptor type-2 [K04671; EC 2.7.11.30]
- BMPR1A (119925804): bone morphogenetic protein receptor type-1A [K04673; EC 2.7.11.30]
- SMAD1 (119935605): mothers against decapentaplegic homolog 1 [K04676]
- ID1 (119931704): DNA-binding protein inhibitor ID1 [K04680]
- STAT3 (119934013): signal transducer and activator of transcription 3 [K04692]
- IL6ST (119939102): interleukin 6 signal transducer [K05060]
- IGF1R (119928193): insulin-like growth factor 1 receptor [K05087; EC 2.7.10.1]
- FGFR2 (119938533): fibroblast growth factor receptor 2 [K05093; EC 2.7.10.1]
- FGFR4 (119949360): fibroblast growth factor receptor 4 [K05095; EC 2.7.10.1]
- LIF (119942866): leukemia inhibitory factor [K05419]
- IGF1 (119937123): insulin-like growth factor 1 [K05459]
- KRAS (119948840): GTPase KRas [K07827]
- NRAS (119930533): GTPase NRas [K07828]
- ONECUT1 (119931645): one cut domain, family member 1 (hepatocyte nuclear factor 6) [K08026]
- PAX6 (119943585): paired box protein 6 [K08031]
- ESRRB (119929473): estrogen-related receptor beta [K08553]
- TCF3 (119949212): transcription factor E2-alpha [K09063]
- HAND1 (119919729): heart-and neural crest derivatives-expressed protein 1 [K09071]
- REST (119939117): RE1-silencing transcription factor [K09222]
- HOXD1 (119932084): homeobox protein HoxA/B/D1 [K09301]
- HOXB1 (119935130): homeobox protein HoxA/B/D1 [K09301]
- HOXA1 (119950344): homeobox protein HoxA/B/D1 [K09301]
- OTX1 (119932507): homeobox protein OTX1 [K09326]
- HESX1 (119949791): homeobox protein expressed in ES cells 1 [K09354]
- POU5F1 (119947334): (RefSeq) POU domain, class 5, transcription factor 1 [K09367]
- ISL1 (119944761): insulin gene enhancer protein ISL-1 [K09370]
- ZFHX3 (119934078): zinc finger homeobox protein 3 [K09378]
- TBX3 (119942517): T-box protein 3 [K10177]
- RIF1 (119932359): telomere-associated protein RIF1 [K11138]
- JAK1 (119933728): Janus kinase 1 [K11217; EC 2.7.10.2]
- JAK3 (119950342): Janus kinase 3 [K11218; EC 2.7.10.2]
- KAT6A (119928198): histone acetyltransferase MYST3 [K11305; EC 2.3.1.48]
- SETDB1 (119947199): [histone H3]-N6,N6-dimethyl-lysine9 N-methyltransferase [K11421; EC 2.1.1.366]
- 119936125: polycomb group RING finger protein 4 [K11459]
- PCGF6 (119938716): polycomb group RING finger protein 6 [K11470]
- JARID2 (119946673): protein Jumonji [K11478]
- 119946750: polycomb group RING finger protein 3 [K11488]
- PCGF3 (119948707): polycomb group RING finger protein 3 [K11488]
- PCGF5 (119925869): polycomb group RING finger protein 5 [K11489]
- ACVR1B (119933285): activin receptor type-1B [K13567; EC 2.7.11.30]
- ACVR1C (119932287): activin receptor type-1C [K13568; EC 2.7.11.30]
- BMPR1B (119947692): bone morphogenetic protein receptor type-1B [K13578; EC 2.7.11.30]
- ACVR2B (119936219): activin receptor type-2B [K13596; EC 2.7.11.30]
- SMARCAD1 (119935678): SWI/SNF-related matrix-associated actin-dependent regulator of chromatin subfamily A containing DEAD/H box 1 [K14439; EC 5.6.2.-]
- MEIS1 (119932209): homeobox protein Meis1 [K15613]
- 119946651: mothers against decapentaplegic homolog 5 [K16790]
- SMAD5 (119950203): mothers against decapentaplegic homolog 5 [K16790]
- SMAD9 (119941315): mothers against decapentaplegic homolog 9 [K16791]
- SOX2 (119925382): transcription factor SOX2 (SOX group B) [K16796]
- ID2 (119919895): DNA-binding protein inhibitor ID2 [K17693]
- ID3 (119938483): DNA-binding protein inhibitor ID3 [K17694]
- ID4 (119949458): DNA-binding protein inhibitor ID4 [K17695]
- KLF4 (119948220): krueppel-like factor 4 [K17846]
- MYF5 (119937219): myogenic factor 5 [K18484]
- ZIC3 (119930133): zinc finger protein ZIC 3 [K18487]
- DLX5 (119923041): homeobox protein DLX5 [K18489]
- LHX5 (119942745): LIM homeobox protein 5 [K18493]
- INHBB (119926408): inhibin beta B chain [K22687]
- INHBC (119933494): inhibin beta C chain [K22688]
- SMAD3 (119945884): mothers against decapentaplegic homolog 3 [K23605]
